Pathway: Histidine metabolism - Pirellulimonas nuda
KEGG pathway pnd00340
Organism: Pirellulimonas nuda (Prokaryotes > Bacteria > Planctomycetota > Pirellulimonas)
The steps and any description are KEGG's general ones. This genome's genes are matched to them by orthology.
Class: Metabolism > Amino acid metabolism

Histidine biosynthesis, PRPP => histidine (module M00026, complete in this genome):
1) 5-Phospho-alpha-D-ribose 1-diphosphate <=> 1-(5-Phospho-D-ribosyl)-ATP. 1-(5-Phospho-D-ribosyl)-ATP + Diphosphate <=> ATP + 5-Phospho-alpha-D-ribose 1-diphosphate (R01071, EC 2.4.2.17). Catalysed by ATP phosphoribosyltransferase: hisG (Pla175_39820).
2) 1-(5-Phospho-D-ribosyl)-ATP => Phosphoribosyl-AMP. 1-(5-Phospho-D-ribosyl)-ATP + H2O <=> Phosphoribosyl-AMP + Diphosphate (R04035, EC 3.6.1.31). Catalysed by phosphoribosyl-ATP pyrophosphohydrolase: hisE (Pla175_39830).
3) Phosphoribosyl-AMP => 5-(5-Phospho-D-ribosylaminoformimino)-1-(5-phosphoribosyl)-imidazole-4-carboxamide. Phosphoribosyl-AMP + H2O <=> 5-(5-Phospho-D-ribosylaminoformimino)-1-(5-phosphoribosyl)-imidazole-4-carboxamide (R04037, EC 3.5.4.19). Catalysed by phosphoribosyl-AMP cyclohydrolase: Pla175_46550.
4) 5-(5-Phospho-D-ribosylaminoformimino)-1-(5-phosphoribosyl)-imidazole-4-carboxamide <=> N-(5'-Phospho-D-1'-ribulosylformimino)-5-amino-1-(5''-phospho-D-ribosyl)-4-imidazolecarboxamide (R04640, EC 5.3.1.16). Catalysed by phosphoribosylformimino-5-aminoimidazole carboxamide ribotide isomerase: hisA (Pla175_14360).
5) N-(5'-Phospho-D-1'-ribulosylformimino)-5-amino-1-(5''-phospho-D-ribosyl)-4-imidazolecarboxamide => D-erythro-1-(Imidazol-4-yl)glycerol 3-phosphate. N-(5'-Phospho-D-1'-ribulosylformimino)-5-amino-1-(5''-phospho-D-ribosyl)-4-imidazolecarboxamide + L-Glutamine <=> D-erythro-1-(Imidazol-4-yl)glycerol 3-phosphate + 1-(5'-Phosphoribosyl)-5-amino-4-imidazolecarboxamide + L-Glutamate (R04558, EC 4.3.2.10). Catalysed by imidazole glycerol-phosphate synthase subunit HisF: hisF (Pla175_02010); imidazole glycerol-phosphate synthase subunit HisH: hisH1 (Pla175_14370).
6) D-erythro-1-(Imidazol-4-yl)glycerol 3-phosphate => 3-(Imidazol-4-yl)-2-oxopropyl phosphate. D-erythro-1-(Imidazol-4-yl)glycerol 3-phosphate <=> 3-(Imidazol-4-yl)-2-oxopropyl phosphate + H2O (R03457, EC 4.2.1.19). Catalysed by imidazoleglycerol-phosphate dehydratase: hisB (Pla175_11490).
7) 3-(Imidazol-4-yl)-2-oxopropyl phosphate <=> L-Histidinol phosphate. L-Histidinol phosphate + 2-Oxoglutarate <=> 3-(Imidazol-4-yl)-2-oxopropyl phosphate + L-Glutamate (R03243, EC 2.6.1.9). Catalysed by histidinol-phosphate aminotransferase: hisC (Pla175_18350).
8) L-Histidinol phosphate => L-Histidinol. L-Histidinol phosphate + H2O <=> L-Histidinol + Orthophosphate (R03013, EC 3.1.3.15). Catalysed by histidinol-phosphatase: hisN (Pla175_20460).
9) L-Histidinol => L-Histidinal. L-Histidinol + NAD+ <=> L-Histidinal + NADH + H+ (R03012, EC 1.1.1.23). Catalysed by histidinol dehydrogenase: hisD (Pla175_18340).
10) L-Histidinal => L-Histidine. L-Histidinal + H2O + NAD+ <=> L-Histidine + NADH + H+ (R01163, EC 1.1.1.23). Catalysed by histidinol dehydrogenase: hisD.

Further reactions:
  L-Histidine => Hercynine. L-Histidine + 3 S-Adenosyl-L-methionine + H+ <=> Hercynine + 3 S-Adenosyl-L-homocysteine (R01169, EC 2.1.1.44). Catalysed by L-histidine Nalpha-methyltransferase: egtD (Pla175_44950).
  Imidazole-4-acetaldehyde => Imidazole-4-acetate. Imidazole-4-acetaldehyde + NAD+ + H2O <=> Imidazole-4-acetate + NADH + H+ (R04065, EC 1.2.1.3). Catalysed by aldehyde dehydrogenase (NAD+): puuC (Pla175_07980).

Modules complete in this genome:
  Histidine biosynthesis, PRPP => histidine (M00026)
